Gut microbiome atlas model msp_1185: Pyruvate metabolism
Organism: unclassified Clostridiales 2 (metagenomic species pangenome msp_1185)
10 reactions.
The model file names no subsystems; reactions are grouped by the subsystem or pathway that their identifiers have in BiGG, VMH, KEGG or MetaCyc, so a group may be only a fragment of its pathway.

1. (S)-Malate:NADP+ oxidoreductase(oxaloacetate-decarboxylating), EC 1.1.1.38, 1.1.1.39, 1.1.1.40, 4.1.1.3
   NAD + L-Malate ⇌ NADH + CO2 + Pyruvate  (cytosol)

2. Acetyl-CoA:formate C-acetyltransferase, EC 2.3.1.54
   CoA + Pyruvate → Acetyl-CoA + Formate  (cytosol)

3. (S)-Malate:NADP+ oxidoreductase(oxaloacetate-decarboxylating), EC 1.1.1.38, 1.1.1.39, 1.1.1.40, 4.1.1.3
   NADP + L-Malate ⇌ NADPH + CO2 + Pyruvate  (cytosol)

4. Oxaloacetate carboxy-lyase, EC 4.1.1.3
   Oxaloacetate + H+ → CO2 + Pyruvate  (cytosol)

5. Acetyl adenylate:CoA ligase (AMP-forming), EC 6.2.1.1
   CoA + Acetyl adenylate → AMP + Acetyl-CoA  (cytosol)

6. Acetate:CoA ligase (AMP-forming), EC 6.2.1.1
   PPi + Acetyl adenylate → ATP + Acetate + H+  (cytosol)

7. (S)-lactaldehyde:NAD+ oxidoreductase, EC 1.2.1.21, 1.2.1.22
   H2O + NAD + L-Lactaldehyde → NADH + 2 H+ + L-Lactate  (cytosol)

8. S-(2-Hydroxyacyl)glutathione hydrolase, EC 3.1.2.6
   H2O + (R)-S-Lactoylglutathione → GSH + H+ + D-Lactate  (cytosol)

9. NTP:pyruvate O2-phosphotransferase, EC 2.7.1.40
   Phosphoenolpyruvate + NDP → Pyruvate + NTP  (cytosol)

10. (R)-Lactaldehyde:NAD+ oxidoreductase, EC 1.1.1.78, 1.1.1.79, 1.1.1.21
   NADH + H+ + 2-Oxopropanal → NAD + D-Lactaldehyde  (cytosol)